Pathway: Novobiocin biosynthesis - Mycolicibacterium psychrotolerans
KEGG pathway mpsc00401
Organism: Mycolicibacterium psychrotolerans (Prokaryotes > Bacteria > Actinomycetota > Mycolicibacterium)
Genes are placed on KEGG's reference pathway by orthology. The organism may not use every step.
Class: Metabolism > Biosynthesis of other secondary metabolites

Reactions:
* L-Tyrosine <=> 3-(4-Hydroxyphenyl)pyruvate. L-Tyrosine + 2-Oxoglutarate <=> 3-(4-Hydroxyphenyl)pyruvate + L-Glutamate (R00734, EC 2.6.1.9). Catalysed by histidinol-phosphate aminotransferase: pat (MPSYJ_12730), hisC (MPSYJ_38870), MPSYJ_53380.
* Prephenate => 3-(4-Hydroxyphenyl)pyruvate. Prephenate + NAD+ <=> 3-(4-Hydroxyphenyl)pyruvate + CO2 + NADH + H+ (R01728, EC 1.3.1.12). Catalysed by prephenate dehydrogenase: MPSYJ_13140.
